# Trehalose Biosynthesis I (PW522196)

Organism: Roseburia inulinivorans DSM 16841
Category: Metabolic
Propagated by homology from PW002088

## Summary
Trehalose is a disaccharide made of two glucose molecules that can be used as a store of energy, as well as water retention and protection from freezing at low temperatures. In this pathway, glucose-6-phosphate from the galactose metabolism pathway combines with uridine diphosphate glucose to form alpha,alpha-trehalose 6-phosphate, as well as uridine 5’-diphosphate and a hydrogen ion as byroducts in a reaction catalyzed by alpha,alpha-trehalose-phosphate synthase [UDP-forming]. Following this, alpha,alpha-trehalose 6-phosphate is converted to alpha,alpha-trehalose following the hydrolytic cleavage of its phosphate group by trehalose-phosphate phosphatase. Alpha,alpha-trehalose can then function as energy stores until it is broken down as a part of the trehalose degradation pathway when needed.

## Proteins
Transporter

## Genes in the diagram
ROSEINA2194_02270, ROSEINA2194_04063

## Compounds and other labels in the diagram
Citrate; Glucose 6-phosphate; Hydrogen Ion; Magnesium; Phosphate; Trehalose; Uridine 5'-diphosphate; Uridine diphosphate glucose; Water; α,α-trehalose; α,α-Trehalose 6-phosphate